Pathway: Purine metabolism - Demequina sediminis
KEGG pathway dss00230
Organism: Demequina sediminis (Prokaryotes > Bacteria > Actinomycetota > Demequina)
The steps and any description are KEGG's general ones. This genome's genes are matched to them by orthology.
Only part of this genome's gene assignments is listed here.
Class: Metabolism > Nucleotide metabolism

[De novo purine biosynthesis, PRPP + glutamine => IMP (module M00048, complete in this genome)]
Step 1: 5-Phospho-alpha-D-ribose 1-diphosphate + L-Glutamine => 5-Phosphoribosylamine. 5-Phosphoribosylamine + Diphosphate + L-Glutamate <=> L-Glutamine + 5-Phospho-alpha-D-ribose 1-diphosphate + H2O (R01072, EC 2.4.2.14). Catalysed by amidophosphoribosyltransferase: purF (GCM25873_19540).
Step 2: 5-Phosphoribosylamine => 5'-Phosphoribosylglycinamide. ATP + 5-Phosphoribosylamine + Glycine <=> ADP + Orthophosphate + 5'-Phosphoribosylglycinamide (R04144, EC 6.3.4.13). Catalysed by phosphoribosylamine---glycine ligase: GCM25873_20200.
Step 3: 5'-Phosphoribosylglycinamide => 5'-Phosphoribosyl-N-formylglycinamide. 10-Formyltetrahydrofolate + 5'-Phosphoribosylglycinamide <=> Tetrahydrofolate + 5'-Phosphoribosyl-N-formylglycinamide (R04325, EC 2.1.2.2). Catalysed by phosphoribosylglycinamide formyltransferase 1: purN (GCM25873_27290). Alternatively: Formate + ATP + 5'-Phosphoribosylglycinamide <=> ADP + Orthophosphate + 5'-Phosphoribosyl-N-formylglycinamide (R06974, EC 6.3.1.21). Catalysed by phosphoribosylglycinamide formyltransferase 2: purT (GCM25873_20270).
Step 4: 5'-Phosphoribosyl-N-formylglycinamide => 2-(Formamido)-N1-(5'-phosphoribosyl)acetamidine. ATP + 5'-Phosphoribosyl-N-formylglycinamide + L-Glutamine + H2O <=> ADP + Orthophosphate + 2-(Formamido)-N1-(5'-phosphoribosyl)acetamidine + L-Glutamate (R04463, EC 6.3.5.3). Catalysed by phosphoribosylformylglycinamidine synthase subunit PurQ / glutaminase: purQ (GCM25873_20140); phosphoribosylformylglycinamidine synthase subunit PurL: purL (GCM25873_19680).
Step 5: 2-(Formamido)-N1-(5'-phosphoribosyl)acetamidine => Aminoimidazole ribotide. ATP + 2-(Formamido)-N1-(5'-phosphoribosyl)acetamidine <=> ADP + Orthophosphate + Aminoimidazole ribotide (R04208, EC 6.3.3.1). Catalysed by phosphoribosylformylglycinamidine cyclo-ligase: purM (GCM25873_19520).
Step 6: Aminoimidazole ribotide => 5-Carboxyamino-1-(5-phospho-D-ribosyl)imidazole. ATP + Aminoimidazole ribotide + HCO3- <=> ADP + Orthophosphate + 5-Carboxyamino-1-(5-phospho-D-ribosyl)imidazole (R07404, EC 6.3.4.18). Catalysed by 5-(carboxyamino)imidazole ribonucleotide synthase: purK_1 (GCM25873_00100), purK_2 (GCM25873_27880).
Step 7: 5-Carboxyamino-1-(5-phospho-D-ribosyl)imidazole <=> 1-(5-Phospho-D-ribosyl)-5-amino-4-imidazolecarboxylate. Reaction R07405.
Step 8: 1-(5-Phospho-D-ribosyl)-5-amino-4-imidazolecarboxylate <=> 1-(5'-Phosphoribosyl)-5-amino-4-(N-succinocarboxamide)-imidazole. ATP + 1-(5-Phospho-D-ribosyl)-5-amino-4-imidazolecarboxylate + L-Aspartate <=> ADP + Orthophosphate + 1-(5'-Phosphoribosyl)-5-amino-4-(N-succinocarboxamide)-imidazole (R04591, EC 6.3.2.6). Catalysed by phosphoribosylaminoimidazole-succinocarboxamide synthase: purC (GCM25873_20190).
Step 9: 1-(5'-Phosphoribosyl)-5-amino-4-(N-succinocarboxamide)-imidazole <=> 1-(5'-Phosphoribosyl)-5-amino-4-imidazolecarboxamide. Reaction R04559.
Step 10: 1-(5'-Phosphoribosyl)-5-amino-4-imidazolecarboxamide => 1-(5'-Phosphoribosyl)-5-formamido-4-imidazolecarboxamide. 10-Formyltetrahydrofolate + 1-(5'-Phosphoribosyl)-5-amino-4-imidazolecarboxamide <=> Tetrahydrofolate + 1-(5'-Phosphoribosyl)-5-formamido-4-imidazolecarboxamide (R04560, EC 2.1.2.3). Catalysed by phosphoribosylaminoimidazolecarboxamide formyltransferase / IMP cyclohydrolase: purH (GCM25873_27300).
Step 11: 1-(5'-Phosphoribosyl)-5-formamido-4-imidazolecarboxamide <=> IMP. IMP + H2O <=> 1-(5'-Phosphoribosyl)-5-formamido-4-imidazolecarboxamide (R01127, EC 3.5.4.10). Catalysed by phosphoribosylaminoimidazolecarboxamide formyltransferase / IMP cyclohydrolase: purH.

[Deoxyribonucleotide biosynthesis, ADP/GDP/CDP/UDP => dATP/dGTP/dCTP/dUTP (module M00053, complete in this genome)]
Step 1: ADP => dADP. dADP + Thioredoxin disulfide + H2O <=> Thioredoxin + ADP (R02017, EC 1.17.4.1). Catalysed by ribonucleoside-diphosphate reductase alpha chain: nrdA (GCM25873_24000); ribonucleoside-diphosphate reductase beta chain: nrdB (GCM25873_24010).
Step 2: dADP <=> dATP. ATP + dADP <=> ADP + dATP (R01137, EC 2.7.4.6). Catalysed by nucleoside-diphosphate kinase: ndk (GCM25873_12730).
Step 3: New starting compound: GDP => dGDP. dGDP + Thioredoxin disulfide + H2O <=> GDP + Thioredoxin (R02019, EC 1.17.4.1). Catalysed by ribonucleoside-diphosphate reductase alpha chain: nrdA; ribonucleoside-diphosphate reductase beta chain: nrdB.
Step 4: dGDP <=> dGTP. ATP + dGDP <=> ADP + dGTP (R01857, EC 2.7.4.6). Catalysed by nucleoside-diphosphate kinase: ndk.
Step 5: New starting compound: CDP => dCDP. dCDP + Thioredoxin disulfide + H2O <=> Thioredoxin + CDP (R02024, EC 1.17.4.1). Catalysed by ribonucleoside-diphosphate reductase alpha chain: nrdA; ribonucleoside-diphosphate reductase beta chain: nrdB.
Step 6: dCDP => dCTP. ATP + dCDP <=> ADP + dCTP (R02326, EC 2.7.4.6). Catalysed by nucleoside-diphosphate kinase: ndk.
Step 7: New starting compound: UDP => dUDP. dUDP + Thioredoxin disulfide + H2O <=> Thioredoxin + UDP (R02018, EC 1.17.4.1). Catalysed by ribonucleoside-diphosphate reductase alpha chain: nrdA; ribonucleoside-diphosphate reductase beta chain: nrdB.
Step 8: dUDP => dUTP. ATP + dUDP <=> ADP + dUTP (R02331, EC 2.7.4.6). Catalysed by nucleoside-diphosphate kinase: ndk.

[Adenine ribonucleotide biosynthesis, IMP => ADP,ATP (module M00049, complete in this genome)]
Step 1: IMP => N6-(1,2-Dicarboxyethyl)-AMP. GTP + IMP + L-Aspartate <=> GDP + Orthophosphate + N6-(1,2-Dicarboxyethyl)-AMP (R01135, EC 6.3.4.4). Catalysed by adenylosuccinate synthase: purA (GCM25873_20240).
Step 2: N6-(1,2-Dicarboxyethyl)-AMP => AMP. Reaction R01083.
Step 3: AMP <=> ADP. ATP + AMP <=> 2 ADP (R00127, EC 2.7.4.3). Catalysed by adenylate kinase: adk (GCM25873_26450).
Step 4: ADP <=> ATP. ATP + NDP <=> ADP + Nucleoside triphosphate (R00331, EC 2.7.4.6). Catalysed by nucleoside-diphosphate kinase: ndk.

[Guanine ribonucleotide biosynthesis, IMP => GDP,GTP (module M00050, partly present)]
Step 1: IMP => Xanthosine 5'-phosphate. Reaction R01130.
Step 2: Xanthosine 5'-phosphate => GMP. Reaction R01230 or R01231.
Step 3: GMP <=> GDP. ATP + GMP <=> ADP + GDP (R00332, EC 2.7.4.8). Catalysed by guanylate kinase: gmk (GCM25873_07730).
Step 4: GDP <=> GTP. ATP + GDP <=> ADP + GTP (R00330, EC 2.7.4.6). Catalysed by nucleoside-diphosphate kinase: ndk.

[Further reactions]
  Adenosine => Inosine. Adenosine + H2O <=> Inosine + Ammonia (R01560, EC 3.5.4.4). Catalysed by purine-nucleoside/S-methyl-5'-thioadenosine phosphorylase / adenosine deaminase: GCM25873_11410.
  Inosine <=> Hypoxanthine. Inosine + Orthophosphate <=> Hypoxanthine + alpha-D-Ribose 1-phosphate (R01863, EC 2.4.2.1). Catalysed by purine-nucleoside phosphorylase: GCM25873_15670; purine-nucleoside phosphorylase: deoD (GCM25873_08420); purine-nucleoside/S-methyl-5'-thioadenosine phosphorylase / adenosine deaminase: GCM25873_11410.
  5-Hydroxy-2-oxo-4-ureido-2,5-dihydro-1H-imidazole-5-carboxylate => (S)-Allantoin. 5-Hydroxy-2-oxo-4-ureido-2,5-dihydro-1H-imidazole-5-carboxylate <=> (S)-Allantoin + CO2 (R06604, EC 4.1.1.97). Catalysed by 2-oxo-4-hydroxy-4-carboxy-5-ureidoimidazoline decarboxylase: GCM25873_01540.
  (S)-Allantoin <=> Allantoate. (S)-Allantoin + H2O <=> Allantoate (R02425, EC 3.5.2.5). Catalysed by allantoinase: allB (GCM25873_01640).
  Guanosine <=> Guanine. Guanosine + Orthophosphate <=> Guanine + alpha-D-Ribose 1-phosphate (R02147, EC 2.4.2.1, 2.4.2.15). Catalysed by purine-nucleoside phosphorylase: GCM25873_15670; purine-nucleoside phosphorylase: deoD; purine-nucleoside/S-methyl-5'-thioadenosine phosphorylase / adenosine deaminase: GCM25873_11410; guanosine phosphorylase: GCM25873_15090.
  D-Ribose 5-phosphate => 5-Phospho-alpha-D-ribose 1-diphosphate. ATP + D-Ribose 5-phosphate <=> AMP + 5-Phospho-alpha-D-ribose 1-diphosphate (R01049, EC 2.7.6.1). Catalysed by ribose-phosphate pyrophosphokinase: prs (GCM25873_16920).
  1-(5'-Phosphoribosyl)-5-amino-4-imidazolecarboxamide <=> 5-Amino-4-imidazolecarboxyamide. 1-(5'-Phosphoribosyl)-5-amino-4-imidazolecarboxamide + Diphosphate <=> 5-Amino-4-imidazolecarboxyamide + 5-Phospho-alpha-D-ribose 1-diphosphate (R04378, EC 2.4.2.7). Catalysed by adenine phosphoribosyltransferase: apt (GCM25873_12740).
  Adenine <=> Deoxyadenosine. Deoxyadenosine + Orthophosphate <=> Adenine + 2-Deoxy-D-ribose 1-phosphate (R02557, EC 2.4.2.1). Catalysed by purine-nucleoside phosphorylase: GCM25873_15670; purine-nucleoside phosphorylase: deoD.
  dAMP <=> dADP. ATP + dAMP <=> ADP + dADP (R01547, EC 2.7.4.3). Catalysed by adenylate kinase: adk.
  Deoxyinosine <=> Hypoxanthine. Deoxyinosine + Orthophosphate <=> Hypoxanthine + 2-Deoxy-D-ribose 1-phosphate (R02748, EC 2.4.2.1). Catalysed by purine-nucleoside phosphorylase: GCM25873_15670; purine-nucleoside phosphorylase: deoD.
  AMP <=> Adenine. AMP + Diphosphate <=> Adenine + 5-Phospho-alpha-D-ribose 1-diphosphate (R00190, EC 2.4.2.7). Catalysed by adenine phosphoribosyltransferase: apt.
  Adenosine <=> Adenine. Adenosine + Orthophosphate <=> Adenine + alpha-D-Ribose 1-phosphate (R01561, EC 2.4.2.1). Catalysed by purine-nucleoside phosphorylase: GCM25873_15670; purine-nucleoside phosphorylase: deoD; purine-nucleoside/S-methyl-5'-thioadenosine phosphorylase / adenosine deaminase: GCM25873_11410.
  Xanthosine <=> Xanthine. Xanthosine + Orthophosphate <=> Xanthine + alpha-D-Ribose 1-phosphate (R02297, EC 2.4.2.1). Catalysed by purine-nucleoside phosphorylase: GCM25873_15670; purine-nucleoside phosphorylase: deoD.
  Allantoate => (S)-Ureidoglycine. Allantoate + H2O <=> (S)-Ureidoglycine + Ammonia + CO2 (R02423, EC 3.5.3.9). Catalysed by allantoate deiminase: GCM25873_01520.
  (S)-Ureidoglycine => Glycine + Oxalureate. (S)-Ureidoglycine + Glyoxylate <=> Glycine + Oxalureate (R10908, EC 2.6.1.112). Catalysed by (S)-ureidoglycine---glyoxylate transaminase: GCM25873_01510.
  ATP => dATP. ATP + Formate <=> dATP + CO2 + H2O (R11634, EC 1.1.98.6). Catalysed by ribonucleoside-triphosphate reductase (formate): nrdD (GCM25873_08600).
  dGMP <=> dGDP. ATP + dGMP <=> ADP + dGDP (R02090, EC 2.7.4.8). Catalysed by guanylate kinase: gmk.
  dZMP => dZDP. dZMP + ATP <=> dZDP + ADP (R12852, EC 2.7.4.8). Catalysed by guanylate kinase: gmk.
  dZDP => dZTP. dZDP + ATP <=> dZTP + ADP (R12853, EC 2.7.4.6). Catalysed by nucleoside-diphosphate kinase: ndk.
  Deoxyguanosine <=> Guanine. Deoxyguanosine + Orthophosphate <=> Guanine + 2-Deoxy-D-ribose 1-phosphate (R01969, EC 2.4.2.1). Catalysed by purine-nucleoside phosphorylase: GCM25873_15670; purine-nucleoside phosphorylase: deoD.
  dGTP => Deoxyguanosine. dGTP + H2O <=> Deoxyguanosine + Triphosphate (R01856, EC 3.1.5.1). Catalysed by dGTPase: dgt (GCM25873_04850), GCM25873_07070.
  GTP => Guanosine 3'-diphosphate 5'-triphosphate. ATP + GTP <=> AMP + Guanosine 3'-diphosphate 5'-triphosphate (R00429, EC 2.7.6.5). Catalysed by GTP diphosphokinase / guanosine-3',5'-bis(diphosphate) 3'-diphosphatase: relA (GCM25873_07240).
  Guanosine 3',5'-bis(diphosphate) <=> GDP. Guanosine 3',5'-bis(diphosphate) + H2O <=> GDP + Diphosphate (R00336, EC 3.1.7.2). Catalysed by GTP diphosphokinase / guanosine-3',5'-bis(diphosphate) 3'-diphosphatase: relA.
  GTP => dGTP. GTP + Formate <=> dGTP + CO2 + H2O (R11633, EC 1.1.98.6). Catalysed by ribonucleoside-triphosphate reductase (formate): nrdD.
  IDP <=> ITP. ATP + IDP <=> ADP + ITP (R00722, EC 2.7.4.6). Catalysed by nucleoside-diphosphate kinase: ndk.
  dIDP <=> dITP. ATP + dIDP <=> ADP + dITP (R03530, EC 2.7.4.6). Catalysed by nucleoside-diphosphate kinase: ndk.
  Sulfate => Adenylyl sulfate. ATP + Sulfate <=> Diphosphate + Adenylyl sulfate (R00529, EC 2.7.7.4). Catalysed by sulfate adenylyltransferase subunit 1: cysN (GCM25873_25660).

[Modules complete in this genome]
  De novo purine biosynthesis, PRPP + glutamine => IMP (M00048)
  Adenine ribonucleotide biosynthesis, IMP => ADP,ATP (M00049)
  Deoxyribonucleotide biosynthesis, ADP/GDP/CDP/UDP => dATP/dGTP/dCTP/dUTP (M00053)
  PRPP biosynthesis, ribose-5P => PRPP (M00005)
